5-phospho-alpha-D-ribose 1-diphosphate biosynthesis in Legionella lansingensis

Class: Metabolic intermediate biosynthesis. Proteins placed by automatic annotation (unreviewed entries).

Sub-pathway: 5-phospho-alpha-D-ribose 1-diphosphate from D-ribose 5-phosphate (route I)
Step 1 of 1: ribose-phosphate diphosphokinase (EC 2.7.6.1). Genes: prs_2 (Llan_1475, A0A0W0VPW9)
  D-ribose 5-phosphate + ATP = 5-phospho-alpha-D-ribose 1-diphosphate + AMP + H(+) [RHEA:15609]

Not placed at a step:
Member: phosphopentomutase (EC 5.4.2.7). Genes: deoB (Llan_1404, A0A0W0VQD9)
  2-deoxy-alpha-D-ribose 1-phosphate = 2-deoxy-D-ribose 5-phosphate [RHEA:27658]
  alpha-D-ribose 1-phosphate = D-ribose 5-phosphate [RHEA:18793]
